Chloroalkane and chloroalkene degradation - Pantoea phytostimulans
KEGG pathway pphi00625
Organism: Pantoea phytostimulans (Prokaryotes > Bacteria > Enterobacteria > Pantoea)
Projected from a reference pathway through KEGG orthologs, so not all of it need apply to this organism.
Only part of this genome's gene assignments is listed here.
Class: Metabolism > Xenobiotics biodegradation and metabolism

## Reactions
* trans-3-Chloro-2-propene-1-ol => trans-3-Chloroallyl aldehyde. trans-3-Chloro-2-propene-1-ol + NAD+ <=> trans-3-Chloroallyl aldehyde + NADH + H+ (R05233, EC 1.1.1.1). Catalysed by S-(hydroxymethyl)glutathione dehydrogenase / alcohol dehydrogenase: ACF2G4_08165; acetaldehyde dehydrogenase / alcohol dehydrogenase: adhE (ACF2G4_06075).
* cis-3-Chloro-2-propene-1-ol => cis-3-Chloroallyl aldehyde. cis-3-Chloro-2-propene-1-ol + NAD+ <=> cis-3-Chloroallyl aldehyde + NADH + H+ (R05234, EC 1.1.1.1). Catalysed by S-(hydroxymethyl)glutathione dehydrogenase / alcohol dehydrogenase: ACF2G4_08165; acetaldehyde dehydrogenase / alcohol dehydrogenase: adhE.
